# Miga1
Organism: Rattus norvegicus (translated from human by orthology)
Evidence: text mining, prediction, high-throughput screens or automatic expansion of pathway diagrams; not curated as such by hand
Identifier: A0A0G2K2T2

Text-mined or predicted regulation:
Transcription factors without a cited paper, each regulates transcription of Miga1: A0A8I5ZMQ8, Ets1, Foxa1, Gata2, Hnf4a, Mitf, Tfap2c [PAZAR, DoRothEA confidence D]; Yy1 [ENCODE-proximal]